Proteasomal Pup-dependent pathway in Actinomadura macrotermitis

Class: Protein degradation. Proteins placed by automatic annotation (unreviewed entries).

Other members. Genes: pafA_1 (ACRB68_31150, A0A7K0BVX5), prcB_1 (ACRB68_66580, A0A7K0C536), prcB_2 (ACRB68_67900, A0A7K0C5F5), pup (ACRB68_67880, A0A7K0C5G0), pafA_2 (ACRB68_67920, A0A7K0C5H1), prcA (ACRB68_67910, A0A7K0C6H2)
